Pentose phosphate pathway in Virgibacillus indicus

Class: Carbohydrate degradation. Proteins placed by automatic annotation (unreviewed entries).

Sub-pathway: D-ribose 5-phosphate from D-ribulose 5-phosphate (non-oxidative stage)
Step 1 of 1: ribose-5-phosphate isomerase (EC 5.3.1.6). Genes: rpiA (CIL03_13255, A0A265N9E9)
  aldehydo-D-ribose 5-phosphate = D-ribulose 5-phosphate [RHEA:14657]

Sub-pathway: D-glyceraldehyde 3-phosphate and beta-D-fructose 6-phosphate from D-ribose 5-phosphate and D-xylulose 5-phosphate (non-oxidative stage)
Step 2 of 3: transaldolase (EC 2.2.1.2). Genes: fsa (CIL03_12515, A0A265N8X8)
  D-sedoheptulose 7-phosphate + D-glyceraldehyde 3-phosphate = D-erythrose 4-phosphate + beta-D-fructose 6-phosphate [RHEA:17053]

Sub-pathway: D-ribulose 5-phosphate from D-glucose 6-phosphate (oxidative stage)
Step 1 of 3: glucose-6-phosphate dehydrogenase (NADP(+)) (EC 1.1.1.49); glucose-6-phosphate dehydrogenase [NAD(P)(+)] (EC 1.1.1.363). Genes: zwf (CIL03_12165, A0A265NA89)
  D-glucose 6-phosphate + NADP(+) = 6-phospho-D-glucono-1,5-lactone + NADPH + H(+) [RHEA:15841]
Step 3 of 3: phosphogluconate dehydrogenase (NADP(+)-dependent, decarboxylating) (EC 1.1.1.44). Genes: CIL03_08280 (A0A265NC13)
  6-phospho-D-gluconate + NADP(+) = D-ribulose 5-phosphate + CO2 + NADPH [RHEA:10116]
